Organism: Glycine max
Source: SoyCyc table of 20230103 (computationally predicted pathway/genome database)

Reaction steps:
1. a CDP-diacylglycerol + myo-inositol => a 1-phosphatidyl-1D-myo-inositol + CMP + H+ (EC 2.7.8.11)
   enzyme: phosphatidylinositol synthase, encoded by Glyma.12G033500, Glyma.11G091200
2. a 1-phosphatidyl-1D-myo-inositol + ATP => a 1-phosphatidyl-1D-myo-inositol 3-phosphate + ADP + H+ (EC 2.7.1.137)
   enzyme: phosphatidylinositol 3-kinase, encoded by Glyma.04G094500, Glyma.08G111900, Glyma.05G154100, Glyma.06G096300
3. a 1-phosphatidyl-1D-myo-inositol 3-phosphate + ATP => 1-phosphatidyl-1D-myo-inositol 3,5-bisphosphate + ADP + H+ (EC 2.7.1.150)
   enzyme: phosphatidylinositol-3-phosphate 5-kinase, encoded by Glyma.16G013500, Glyma.17G045200, Glyma.20G173200, Glyma.20G013500, Glyma.10G218400, Glyma.07G045600, Glyma.07G216600, Glyma.13G114800
   follows step 4
4. 1-phosphatidyl-1D-myo-inositol 3,5-bisphosphate + H2O => a 1-phosphatidyl-1D-myo-inositol 3-phosphate + phosphate (EC 3.1.3)
   enzyme: PI(3,5)P25'phosphatase, encoded by Glyma.16G012300, Glyma.17G045400, Glyma.17G247600, Glyma.02G138500, Glyma.12G001200, Glyma.10G061401, Glyma.10G060600, Glyma.08G238800, Glyma.15G182800, Glyma.07G043900, Glyma.09G073700, Glyma.13G114600, Glyma.14G077900
5. a 1-phosphatidyl-1D-myo-inositol + ATP => a 1-phosphatidyl-1D-myo-inositol 4-phosphate + ADP + H+ (EC 2.7.1.67)
   enzyme: phosphatidylinositol 4-kinase, encoded by Glyma.16G024200, Glyma.04G013900, Glyma.04G213400, Glyma.04G236100, Glyma.02G123700, Glyma.08G023600, Glyma.08G156400, Glyma.08G253000, Glyma.01G226200, Glyma.01G067000, Glyma.07G055500, Glyma.11G016600, Glyma.05G217600, Glyma.05G191200, Glyma.06G013800, Glyma.06G152800, Glyma.03G121200, Glyma.03G257600, Glyma.19G256100, Glyma.19G125900, Glyma.18G275600
   follows step 1
6. a 1-phosphatidyl-1D-myo-inositol 4-phosphate + ATP => a 1-phosphatidyl-1D-myo-inositol 4,5-bisphosphate + ADP + H+ (EC 2.7.1.68)
   enzyme: phosphatidylinositol 4 phosphate 5 kinase, encoded by Glyma.04G251700, Glyma.04G253100, Glyma.04G206100, Glyma.17G149400, Glyma.02G163800, Glyma.10G060000, Glyma.10G280500, Glyma.08G004600, Glyma.08G340800, Glyma.08G127700, Glyma.08G186400, Glyma.01G094800, Glyma.15G046400, Glyma.15G234800, Glyma.07G118501, Glyma.11G155500, Glyma.13G196700, Glyma.13G083400, Glyma.13G146700, Glyma.05G169400, Glyma.05G197200, Glyma.14G147000, Glyma.14G164700, Glyma.06G109400, Glyma.06G159500, Glyma.06G111100, Glyma.03G106902, Glyma.03G128100, Glyma.03G186300, Glyma.19G092000, Glyma.19G130700, Glyma.18G166550
7. a 1-phosphatidyl-1D-myo-inositol 4,5-bisphosphate + ATP => 1-phosphatidyl-1D-myo-inositol 3,4,5-trisphosphate + ADP + H+ (EC 2.7.1.153)
   no enzyme is linked to this step in the database
8. a 1-phosphatidyl-1D-myo-inositol 4-phosphate + ATP => a 1-phosphatidyl-1D-myo-inositol 3,4-bisphosphate + ADP + H+ (EC 2.7.1.154)
   no enzyme is linked to this step in the database
   follows step 5

Genes (80): Glyma.12G033500, Glyma.11G091200, Glyma.04G094500, Glyma.08G111900, Glyma.05G154100, Glyma.06G096300, Glyma.16G013500, Glyma.17G045200, Glyma.20G173200, Glyma.20G013500, Glyma.10G218400, Glyma.07G045600, Glyma.07G216600, Glyma.13G114800, Glyma.16G012300, Glyma.17G045400, Glyma.17G247600, Glyma.02G138500, Glyma.12G001200, Glyma.10G061401, Glyma.10G060600, Glyma.08G238800, Glyma.15G182800, Glyma.07G043900, Glyma.09G073700, Glyma.13G114600, Glyma.14G077900, Glyma.16G024200, Glyma.04G013900, Glyma.04G213400, Glyma.04G236100, Glyma.02G123700, Glyma.08G023600, Glyma.08G156400, Glyma.08G253000, Glyma.01G226200, Glyma.01G067000, Glyma.07G055500, Glyma.11G016600, Glyma.05G217600, Glyma.05G191200, Glyma.06G013800, Glyma.06G152800, Glyma.03G121200, Glyma.03G257600, Glyma.19G256100, Glyma.19G125900, Glyma.18G275600, Glyma.04G251700, Glyma.04G253100, Glyma.04G206100, Glyma.17G149400, Glyma.02G163800, Glyma.10G060000, Glyma.10G280500, Glyma.08G004600, Glyma.08G340800, Glyma.08G127700, Glyma.08G186400, Glyma.01G094800, Glyma.15G046400, Glyma.15G234800, Glyma.07G118501, Glyma.11G155500, Glyma.13G196700, Glyma.13G083400, Glyma.13G146700, Glyma.05G169400, Glyma.05G197200, Glyma.14G147000, Glyma.14G164700, Glyma.06G109400, Glyma.06G159500, Glyma.06G111100, Glyma.03G106902, Glyma.03G128100, Glyma.03G186300, Glyma.19G092000, Glyma.19G130700, Glyma.18G166550

This is the pathway 3-phosphoinositide biosynthesis

Identifier: PWY-6352
Synonyms: phosphatidylinositol-3,4-bisphosphate biosynthesis; phosphatidylinositol 3-phosphate biosynthesis; phosphatidylinositol-3,4,5-triphosphate biosynthesis
Pathway class: Phospholipid Biosynthesis
Linked pathways: myo-inositol -> myo-inositol biosynthesis
Evidence in the reference record: computational

Summary (from the reference record of this pathway):
Phosphoinositides play a key role in signal transduction in the eukaryotic cell, transmitting signals from the cell surface to modulate intracellular processes. One well known phosphoinositide pathway produces the secondary messengers D-myo-inositol (1,4,5)-trisphosphate and diacylglycerol and is described in D-myo-inositol (1,4,5)-trisphosphate biosynthesis.

The 3-phosphoinositide pathway described here is another one of the major pathways of intracellular signal transduction. At the center of this pathway are the phosphatidylinositol 3-kinases (PI 3-kinases), enzymes that produce the monophosphate phosphatidylinositol 3-phosphate, the bisphosphate phosphatidylinositol 3,4-bisphosphate and the trisphosphate phosphatidylinositol 3,4,5-trisphosphate, all important compounds in signaling cascades that influences a wide variety of cellular functions.

The 3-phosphoinositide pathway has been implicated in growth factor-dependent mitogenesis, membrane ruffling and glucose uptake, cell proliferation, oncogenic transformation, cell survival, cell migration, and intracellular protein trafficking. [PMID 8086005]. Some of the products of the PI 3-kinases, namely phosphatidylinositol 3,4-bisphosphate and the trisphosphate phosphatidylinositol 3,4,5-trisphosphate, are almost absent in quiescent cells but are produced rapidly upon stimulation by a variety of factors, suggesting a likely function as second messengers. In addition, these compounds do not seem to be substrates for phospholipases C [PMID 2553693], and it has been proposed that they may act via the activation of certain protein kinases such as Akt/RAC/PKB and certain protein kinase C isoforms [PMID 8181054, 7798235].

The enzymes responsible for the generation of 3' phosphoinositides, phosphatidylinositol 3-kinases, have been assigned to three classes based on structural similarity, substrate specificity, and probable mechanism of activation [PMID 9247130].

Class I is composed of heterodimeric enzymes, each containing one catalytic subunit, encoded by PIK3CA, PIK3CB, PIK3CG or PIK3CD, and one regulatory subunit, encoded by PIK3R1, PIK3R2, PIK3R3, PIK3R5 or PIK3R6. Even though all class I enzymes can phosphorylate in vitro phosphatidylinositol, a 1-phosphatidyl-1D-myo-inositol 4-phosphate and a 1-phosphatidyl-1D-myo-inositol 4,5-bisphosphate, only the later is beleived to be the in vivo substrate (EC 2.7.1.153).

Class II enzymes are monomeric proteins that are distinguished by a carboxy-terminal C2 (CalB) Ca2+-binding domain [PMID 9632630], and are encoded by PIK3C2A, PIK3C2B and PIK3C2G. They accept several types of substrates, and are the only mammalian enzyme thought to catalyze EC 2.7.1.154.

Class III enzymes are heterodimeric, composed of a catalytic subunit (PIK3C3) and a regulatory subunit (PIK3R4). These enzymes, which are homologs of the yeast Vps34p protein, can only phosphorylate an L-1-phosphatidyl-inositol (EC 2.7.1.137).
